Organism: Achromobacter insolitus. Proteins placed by automatic annotation (unreviewed entries).

Member: anhydro-N-acetylmuramic acid kinase (EC 2.7.1.170). Genes: anmK (LMG6000_04555, A0A6S7F6J1)
  1,6-anhydro-N-acetyl-beta-muramate + ATP + H2O = N-acetyl-D-muramate 6-phosphate + ADP + H(+) [RHEA:24952]
Member: UDP-N-acetylmuramate L-alanyl-gamma-D-glutamyl-meso-2,6-diaminoheptanedioate ligase (EC 6.3.2.45). Genes: mpl (LMG6000_04600, A0A6S7FBS3)
  UDP-N-acetyl-alpha-D-muramate + L-alanyl-gamma-D-glutamyl-meso-2,6-diaminopimelate + ATP = UDP-N-acetyl-alpha-D-muramoyl-L-alanyl-gamma-D-glutamyl-meso-2,6-diaminopimelate + ADP + phosphate + H(+) [RHEA:29563]
Other members. Genes: nagZ (LMG6000_03196, A0A6S7F7X1)

Pathway: peptidoglycan recycling (cell wall biogenesis) in Achromobacter insolitus.
